# Solute transport > primary active transport > P-type ATPase superfamily > P4 family

Organism: Chenopodium quinoa
Source: MapMan bin assignment (PLAZA 5.0)

Solute transport > primary active transport > P-type ATPase superfamily > P4 family > phospholipid flippase complex (22):
AUR62004759, AUR62019717, AUR62019718, AUR62032107, AUR62032108, AUR62032168, AUR62034096, AUR62037494, AUR62042419, LOC110684346, LOC110685990, LOC110688129, LOC110690719, LOC110698069, LOC110700066, LOC110713845, LOC110720508, LOC110722411, LOC110724589, LOC110726092, LOC110731571, LOC110731973

Identifier: 24.1.2.4
Parent bin: Solute transport > primary active transport > P-type ATPase superfamily
Child terms with annotated genes: Solute transport > primary active transport > P-type ATPase superfamily > P4 family > phospholipid flippase complex (22)
